Organism: Cyanidioschyzon merolae
Source: MapMan bin assignment (Mercator4 X4, Ensembl Plants 39)

Proteome component (44):
CMC053C, CMM040C, CMS262C, CYME_CMB018C, CYME_CMC044C, CYME_CMC145C, CYME_CMD140C, CYME_CME046C, CYME_CME175C, CYME_CMG118C, CYME_CMG157C, CYME_CMH065C, CYME_CMH071C, CYME_CMI140C, CYME_CMJ057C, CYME_CMJ109C, CYME_CMJ110C, CYME_CMJ170C, CYME_CMJ289C, CYME_CMK273C, CYME_CML106C, CYME_CML196C, CYME_CML304C, CYME_CML305C, CYME_CML317C,
CYME_CMM253C, CYME_CMN315C, CYME_CMO302C, CYME_CMO310C, CYME_CMP006C, CYME_CMP012C, CYME_CMP175C, CYME_CMP179C, CYME_CMQ078C, CYME_CMQ118C, CYME_CMQ293C, CYME_CMQ445C, CYME_CMQ463C, CYME_CMR122C, CYME_CMR150C, CYME_CMR287C, CYME_CMS080C, CYME_CMS284C, CYME_CMT160C

Processome component (13):
CYME_CMS390C, CYME_CMB146C, CYME_CMT194C, CYME_CMC134C, CYME_CMM029C, CYME_CMT214C, CYME_CMT130C, CYME_CMG027C, CYME_CMG060C, CYME_CMT546C, CYME_CMT105C, CYME_CMJ083C, CYME_CMP117C

MapMan bin: Protein biosynthesis > cytosolic ribosome > large subunit (LSU)
Identifier: 17.1.1
Parent bin: Protein biosynthesis > cytosolic ribosome
Child terms with annotated genes: Protein biosynthesis > cytosolic ribosome > large subunit (LSU) > LSU proteome component (44); Protein biosynthesis > cytosolic ribosome > large subunit (LSU) > LSU processome component (13)
